Pathway: Other glycan degradation - Kovacikia minuta
KEGG pathway kov00511
Organism: Kovacikia minuta (Prokaryotes > Bacteria > Cyanobacteriota > Kovacikia)
The steps and any description are KEGG's general ones. This genome's genes are matched to them by orthology.
Class: Metabolism > Glycan biosynthesis and metabolism

Genes:
- K9N68_17770: alpha-mannosidase [K01191; EC 3.2.1.24]
- K9N68_18040: bile acid beta-glucosidase [K17108; EC 3.2.1.45]
